A KEGG organism pathway
Organism: Rubrivivax benzoatilyticus (Prokaryotes > Bacteria > Betaproteobacteria > Rubrivivax)
Derived from the reference map by orthology, which does not show that the pathway is active here.

Reaction sequence 1 (genes listed for only part of it)
Step 1: Triacylglycerol => 1,2-Diacyl-sn-glycerol. Triacylglycerol + H2O <=> 1,2-Diacyl-sn-glycerol + Fatty acid (R02250, EC 3.1.1.3). Catalysed by triacylglycerol lipase: RBXJA2T_03818.
Step 2: 1,2-Diacyl-sn-glycerol => 1-Acylglycerol. 1,2-Diacyl-sn-glycerol + H2O <=> 1-Acylglycerol + Fatty acid (R02687, EC 3.1.1.3). Catalysed by triacylglycerol lipase: RBXJA2T_03818.
Step 3: 1-Acylglycerol => Glycerol. Reaction R01351. No gene is listed for this step.

Further reactions
  1-Acyl-sn-glycerol 3-phosphate => Phosphatidate. Phosphatidate + CoA <=> 1-Acyl-sn-glycerol 3-phosphate + Acyl-CoA (R02241, EC 2.3.1.51). Catalysed by 1-acyl-sn-glycerol-3-phosphate acyltransferase: RBXJA2T_00165, RBXJA2T_02956.
  1,2-Diacyl-sn-glycerol => Triacylglycerol. Triacylglycerol + CoA <=> 1,2-Diacyl-sn-glycerol + Acyl-CoA (R02251, EC 2.3.1.20). Catalysed by wax synthase / diacylglycerol O-acyltransferase: RBXJA2T_12012, RBXJA2T_12017, RBXJA2T_15423.
  Glycerol => sn-Glycerol 3-phosphate. ATP + Glycerol <=> ADP + sn-Glycerol 3-phosphate (R00847, EC 2.7.1.30). Catalysed by glycerol kinase: RBXJA2T_18989.
  Acyl phosphate + sn-Glycerol 3-phosphate => 1-Acyl-sn-glycerol 3-phosphate. Acyl phosphate + sn-Glycerol 3-phosphate <=> 1-Acyl-sn-glycerol 3-phosphate + Orthophosphate (R12241, EC 2.3.1.275). Catalysed by acyl phosphate:glycerol-3-phosphate acyltransferase: RBXJA2T_05873.
  1,2-Diacyl-sn-glycerol => Phosphatidate. ATP + 1,2-Diacyl-sn-glycerol <=> ADP + Phosphatidate (R02240, EC 2.7.1.107). Catalysed by diacylglycerol kinase (ATP): RBXJA2T_19226.
  D-Glycerate => 2-Phospho-D-glycerate. D-Glycerate + ATP <=> 2-Phospho-D-glycerate + ADP (R08572, EC 2.7.1.165). Catalysed by glycerate 2-kinase: RBXJA2T_03838.
  Glycerol <=> D-Glyceraldehyde. Glycerol + NADP+ <=> D-Glyceraldehyde + NADPH + H+ (R01041, EC 1.1.1.2). Catalysed by alcohol dehydrogenase (NADP+): RBXJA2T_17302.
  Acyl-[acyl-carrier protein] => Acyl phosphate. Acyl-[acyl-carrier protein] + Orthophosphate <=> Acyl phosphate + Acyl-carrier protein (R12240, EC 2.3.1.274). Catalysed by phosphate acyltransferase: RBXJA2T_06440.

Name of this pathway: Glycerolipid metabolism - Rubrivivax benzoatilyticus
KEGG pathway rbn00561
Class: Metabolism > Lipid metabolism
